Gravitropism under normal or artificial gravity environments

Organism: Arabidopsis lyrata
Source: Plant Reactome R-ALY-9826798; GO: gravitropism (GO:0009630)

Inferred computationally, by protein orthology, from the curated rice pathway; names of forms and residue numbers follow that pathway's proteins.

Part of: Responses to stimuli: abiotic stimuli and stresses
Child pathways:
- Regulation of seed germination and coleoptile growth under submergence and normal gravity environment
- Root gravitropism
- Shoot gravitropism: development, growth, and architecture of shoot in response to gravity

Members (sub-pathways included) (136): Al_scaffold_0001_1171, Al_scaffold_0002_210, Al_scaffold_0003_2177, Al_scaffold_0006_1694, Al_scaffold_0240_1, GPT1, LOC9299706, LOC9300172, LOC9300559, LOC9300574, LOC9301960, LOC9301964, LOC9302053, LOC9302423, LOC9302737, LOC9302817, LOC9302903, LOC9302908, LOC9303064, LOC9303300, LOC9303698, LOC9304137, LOC9304778, LOC9305097, LOC9305808, LOC9306257, LOC9307120, LOC9307722, LOC9307942, LOC9308439, LOC9308952, LOC9309215, LOC9309362, LOC9309780, LOC9309850, LOC9310171, LOC9310191, LOC9310252, LOC9310261, LOC9310561, LOC9311834, LOC9312635, LOC9313221, LOC9313834, LOC9313896, LOC9314405, LOC9314626, LOC9314883, LOC9315004, LOC9316064, LOC9316377, LOC9317012, LOC9317145, LOC9317750, LOC9317765, LOC9318057, LOC9318060, LOC9318127, LOC9318261, LOC9318391, LOC9318615, LOC9318697, LOC9320191, LOC9320357, LOC9320468, LOC9320972, LOC9321238, LOC9321592, LOC9321805, LOC9322135, LOC9322136, LOC9323253, LOC9323391, LOC9323395, LOC9323652, LOC9323667, LOC9323818, LOC9323975, LOC9323986, LOC9324047, LOC9324129, LOC9325070, LOC9325498, LOC9325700, LOC9325760, LOC9325821, LOC9325825, LOC9326186, LOC9326392, LOC9326631, LOC9326752, LOC9327077, LOC9327124, LOC9327393, LOC9327466, LOC9328218, LOC9328537, LOC9328760, LOC9329199, LOC9329294, LOC9329547, LOC9330667, LOC9330737, NCED4, WRKY40, fgenesh1_pg.C_scaffold_3003249, fgenesh1_pg.C_scaffold_5002781, fgenesh1_pm.C_scaffold_1000980, fgenesh1_pm.C_scaffold_1001641, fgenesh1_pm.C_scaffold_2001166, fgenesh1_pm.C_scaffold_4001405, fgenesh1_pm.C_scaffold_4002225, fgenesh1_pm.C_scaffold_6001187, fgenesh1_pm.C_scaffold_8000499, fgenesh2_kg.1__1363__AT1G12610.1, fgenesh2_kg.1__3195__AT1G30210.2, fgenesh2_kg.1__3830__AT1G47270.1, fgenesh2_kg.1__945__AT1G09090.2, fgenesh2_kg.2__1937__AT1G76500.1, fgenesh2_kg.3__1134__AT3G10920.1, fgenesh2_kg.3__790__AT3G07610.1, fgenesh2_kg.4__2317__AT2G41740.1, fgenesh2_kg.5__1540__AT3G51910.1, fgenesh2_kg.5__2178__AT3G57410.1, fgenesh2_kg.6__2979__AT4G09990.1, fgenesh2_kg.6__773__AT5G08070.1, fgenesh2_kg.7__1712__AT4G25470.1, fgenesh2_kg.7__2455__AT4G18390.1, fgenesh2_kg.7__541__AT4G35390.1, fgenesh2_kg.8__1063__AT5G51820.1, fgenesh2_kg.8__2066__AT5G60970.1, fgenesh2_kg.8__61__AT5G47370.1, fgenesh2_kg.8__698__AT5G48300.1, scaffold_101390.1, scaffold_203017.1, scaffold_601807.1
Oryza sativa Japonica Group genes: CPK13, CPK5, RBOHE, RBOHF